# beta-Alanine metabolism - Kitasatospora sp. MMS16-BH015
KEGG pathway kit00410
Organism: Kitasatospora sp. MMS16-BH015 (Prokaryotes > Bacteria > Actinomycetota > Kitasatospora)
The steps and any description are KEGG's general ones. This genome's genes are matched to them by orthology.
Only part of this genome's gene assignments is listed here.
Class: Metabolism > Metabolism of other amino acids

## Reactions
  Propanoyl-CoA <=> Propenoyl-CoA. Propanoyl-CoA + Oxygen <=> Propenoyl-CoA + Hydrogen peroxide (R12356, EC 1.3.3.6). Catalysed by acyl-CoA oxidase: CFP65_0099, CFP65_6279.
  Propenoyl-CoA <=> 3-Hydroxypropionyl-CoA. 3-Hydroxypropionyl-CoA <=> Propenoyl-CoA + H2O (R03045, EC 4.2.1.17). Catalysed by enoyl-CoA hydratase: CFP65_6081; 3-hydroxyacyl-CoA dehydrogenase / enoyl-CoA hydratase / 3-hydroxybutyryl-CoA epimerase: CFP65_1525.
  3-Oxopropanoate => Acetyl-CoA. 3-Oxopropanoate + CoA + NAD+ <=> Acetyl-CoA + CO2 + NADH + H+ (R00705, EC 1.2.1.18, 1.2.1.27). Catalysed by malonate-semialdehyde dehydrogenase (acetylating) / methylmalonate-semialdehyde dehydrogenase: CFP65_5192.
  3-Oxopropanoate => Acetyl-CoA. 3-Oxopropanoate + CoA + NADP+ <=> Acetyl-CoA + CO2 + NADPH + H+ (R00706, EC 1.2.1.18). Catalysed by malonate-semialdehyde dehydrogenase (acetylating) / methylmalonate-semialdehyde dehydrogenase: CFP65_5192.
  beta-Alanine <=> 3-Oxopropanoate. beta-Alanine + 2-Oxoglutarate <=> 3-Oxopropanoate + L-Glutamate (R00908, EC 2.6.1.19, 2.6.1.55). Catalysed by 4-aminobutyrate aminotransferase: CFP65_1440; 4-aminobutyrate aminotransferase / (S)-3-amino-2-methylpropionate transaminase / 5-aminovalerate transaminase: CFP65_2476; taurine---2-oxoglutarate transaminase: CFP65_5182.
  beta-Alanine => Pantothenate. ATP + (R)-Pantoate + beta-Alanine <=> AMP + Diphosphate + Pantothenate (R02473, EC 6.3.2.1). Catalysed by pantoate--beta-alanine ligase: CFP65_3188.
  L-Aspartate => beta-Alanine. L-Aspartate <=> beta-Alanine + CO2 (R00489, EC 4.1.1.11, 4.1.1.15). Catalysed by aspartate 1-decarboxylase: CFP65_3189; glutamate decarboxylase: CFP65_2262.
  5,6-Dihydrouracil <=> 3-Ureidopropionate. 5,6-Dihydrouracil + H2O <=> 3-Ureidopropionate (R02269, EC 3.5.2.2). Catalysed by dihydropyrimidinase: CFP65_0320.
  3-Ureidopropionate <=> beta-Alanine. 3-Ureidopropionate + H2O <=> beta-Alanine + CO2 + Ammonia (R00905, EC 3.5.1.6). Catalysed by beta-ureidopropionase: CFP65_0321; beta-ureidopropionase / N-carbamoyl-L-amino-acid hydrolase: CFP65_2768.
  3-Aminopropanal => beta-Alanine. 3-Aminopropanal + NAD+ + H2O <=> beta-Alanine + NADH + H+ (R00904, EC 1.2.1.3). Catalysed by aldehyde dehydrogenase (NAD+): CFP65_1749, CFP65_2126, CFP65_2804, CFP65_7432.
  4-Aminobutyraldehyde => 4-Aminobutanoate. 4-Aminobutyraldehyde + NAD+ + H2O <=> 4-Aminobutanoate + NADH + H+ (R02549, EC 1.2.1.3). Catalysed by aldehyde dehydrogenase (NAD+): CFP65_1749, CFP65_2126, CFP65_2804, CFP65_7432.
